Pathway: Chemical carcinogenesis - DNA adducts - Piliocolobus tephrosceles (Ugandan red Colobus)
KEGG pathway pteh05204
Organism: Piliocolobus tephrosceles (Ugandan red Colobus) (Eukaryotes > Animals > Mammals > Primates)
Genes are placed on KEGG's reference pathway by orthology. The organism may not use every step.
Class: Human Diseases > Cancer: overview

It has been estimated that exposure to environmental chemical carcinogens may contribute significantly to the causation of a sizable fraction, perhaps a majority, of human cancers. Human carcinogens act through a variety of genotoxic and non-genotoxic mechanisms. Genotoxic carcinogens can attack biological macromolecules such as DNA and RNA either directly or indirectly through metabolism, resulting in the formation of adducts with these macromolecules. If DNA adducts escape cellular repair mechanisms and persist, they may lead to miscoding, resulting in permanent mutations. Mutations cause an undefined number of cell changes, translated into aberrant protein expression and in changes in cell cycle control.

## Genes
- CBR1 (111525655): carbonyl reductase [NADPH] 1 [K00079; EC 1.1.1.184, 1.1.1.189, 1.1.1.197]
- 111545658: arylamine N-acetyltransferase 1 [K00622; EC 2.3.1.5]
- NAT2 (111545783): LOW QUALITY PROTEIN: arylamine N-acetyltransferase 2 [K00622; EC 2.3.1.5]
- 111523766: UDP-glucuronosyltransferase 1-8-like [K00699; EC 2.4.1.17]
- 111528188: UDP-glucuronosyltransferase 1-6 [K00699; EC 2.4.1.17]
- 111528189: UDP-glucuronosyltransferase 1-7 [K00699; EC 2.4.1.17]
- 111529608: LOW QUALITY PROTEIN: UDP-glucuronosyltransferase 2B23 [K00699; EC 2.4.1.17]
- 111529609: UDP-glucuronosyltransferase 2B33-like isoform X1 [K00699; EC 2.4.1.17]
- UGT2A3 (111529611): UDP-glucuronosyltransferase 2A3 [K00699; EC 2.4.1.17]
- UGT2B4 (111529612): UDP-glucuronosyltransferase 2B4 isoform X1 [K00699; EC 2.4.1.17]
- 111529615: UDP-glucuronosyltransferase 2A1 [K00699; EC 2.4.1.17]
- 111529733: UDP-glucuronosyltransferase 1-9-like [K00699; EC 2.4.1.17]
- 111535247: UDP-glucuronosyltransferase 2B9 isoform X1 [K00699; EC 2.4.1.17]
- 111553768: UDP-glucuronosyltransferase 1-3 isoform X1 [K00699; EC 2.4.1.17]
- 111555797: UDP-glucuronosyltransferase 2B20 isoform X1 [K00699; EC 2.4.1.17]
- 111555799: UDP-glucuronosyltransferase 2B18 isoform X2 [K00699; EC 2.4.1.17]
- 113223553: UDP-glucuronosyltransferase 1-6 [K00699; EC 2.4.1.17]
- 113223554: UDP-glucuronosyltransferase 1-6 [K00699; EC 2.4.1.17]
- 113223555: UDP-glucuronosyltransferase 1-7 [K00699; EC 2.4.1.17]
- 116418968: LOW QUALITY PROTEIN: UDP-glucuronosyltransferase 1-7-like [K00699; EC 2.4.1.17]
- 111522006: glutathione S-transferase theta-4-like [K00799; EC 2.5.1.18]
- GSTT2B (111522012): glutathione S-transferase theta-2B [K00799; EC 2.5.1.18]
- 111522013: glutathione S-transferase theta-1 isoform X1 [K00799; EC 2.5.1.18]
- 111534279: glutathione S-transferase Mu 5 [K00799; EC 2.5.1.18]
- 111535138: glutathione S-transferase A1 [K00799; EC 2.5.1.18]
- 111536478: glutathione S-transferase omega-1-like isoform X1 [K00799; EC 2.5.1.18]
- GSTO1 (111538879): LOW QUALITY PROTEIN: glutathione S-transferase omega-1 [K00799; EC 2.5.1.18]
- GSTO2 (111538880): glutathione S-transferase omega-2 isoform X1 [K00799; EC 2.5.1.18]
- MGST3 (111539279): microsomal glutathione S-transferase 3 [K00799; EC 2.5.1.18]
- 111548322: glutathione S-transferase Mu 5-like [K00799; EC 2.5.1.18]
- GSTA4 (111549770): glutathione S-transferase A4 [K00799; EC 2.5.1.18]
- 111549802: LOW QUALITY PROTEIN: glutathione S-transferase A4-like [K00799; EC 2.5.1.18]
- 111549804: glutathione S-transferase A3 isoform X1 [K00799; EC 2.5.1.18]
- 111549909: glutathione S-transferase Mu 3-like [K00799; EC 2.5.1.18]
- MGST2 (111551904): microsomal glutathione S-transferase 2 isoform X1 [K00799; EC 2.5.1.18]
- MGST1 (111552074): microsomal glutathione S-transferase 1 isoform X1 [K00799; EC 2.5.1.18]
- GSTM4 (111556007): glutathione S-transferase Mu 1 isoform X1 [K00799; EC 2.5.1.18]
- 111556009: glutathione S-transferase Mu 3 isoform X1 [K00799; EC 2.5.1.18]
- 113219771: glutathione S-transferase theta-4 [K00799; EC 2.5.1.18]
- 113224602: glutathione S-transferase A1-like [K00799; EC 2.5.1.18]
- 113224603: glutathione S-transferase A1-like [K00799; EC 2.5.1.18]
- 113224604: glutathione S-transferase A1-like [K00799; EC 2.5.1.18]
- 113224605: glutathione S-transferase A1-like [K00799; EC 2.5.1.18]
- 113225053: glutathione S-transferase A5-like [K00799; EC 2.5.1.18]
- 116418391: glutathione S-transferase Mu 2 isoform X1 [K00799; EC 2.5.1.18]
- 111532999: sulfotransferase 1A1 [K01014; EC 2.8.2.1]
- EPHX1 (111537082): epoxide hydrolase 1 [K01253; EC 3.3.2.9]
- HPGDS (111527138): hematopoietic prostaglandin D synthase [K04097; EC 5.3.99.2, 2.5.1.18]
- CYP1A1 (111529702): cytochrome P450 1A1 isoform X1 [K07408; EC 1.14.14.1]
- CYP1A2 (111529709): LOW QUALITY PROTEIN: cytochrome P450 1A2 [K07409; EC 1.14.14.1]
- CYP1B1 (111545371): cytochrome P450 1B1 [K07410; EC 1.14.14.1]
- 111538683: cytochrome P450 2C3-like isoform X1 [K07413; EC 1.14.14.1]
- 111538726: LOW QUALITY PROTEIN: cytochrome P450 2C3-like [K07413; EC 1.14.14.1]
- CYP2E1 (111522057): cytochrome P450 family 2 subfamily E1 [K07415; EC 1.14.14.-]
- SULT2A1 (111520101): bile salt sulfotransferase [K11822; EC 2.8.2.14]
- PTGS2 (111536921): prostaglandin G/H synthase 2 [K11987; EC 1.14.99.1]
- GSTK1 (111521442): glutathione S-transferase kappa 1 isoform X1 [K13299; EC 2.5.1.18]
- HSD11B1L (111521948): hydroxysteroid 11-beta-dehydrogenase 1-like protein isoform X1 [K15680; EC 1.1.1.146]
- HSD11B1 (111531104): corticosteroid 11-beta-dehydrogenase isozyme 1 [K15680; EC 1.1.1.146]
- 111554025: cytochrome P450 2A13 isoform X1 [K17683, K17685; EC 1.14.14.-, 1.14.14.1]
- 111554024: cytochrome P450 2A13 isoform X1 [K17685; EC 1.14.14.1]
- CYP3A4 (111530171): cytochrome P450 3A8 isoform X1 [K17689; EC 1.14.13.32, 1.14.14.55, 1.14.14.56, 1.14.14.57, 1.14.14.73, 1.14.14.-]
- 111534893: cytochrome P450 3A4-like [K17689; EC 1.14.13.32, 1.14.14.55, 1.14.14.56, 1.14.14.57, 1.14.14.73, 1.14.14.-]
- CYP3A5 (111526378): cytochrome P450 3A5 [K17690; EC 1.14.14.1]
- CYP3A43 (111530151): cytochrome P450 3A43 isoform X1 [K17692; EC 1.14.14.1]
- 111529253: cytochrome P450 2C20 [K17718; EC 1.14.14.1]
- 111531037: cytochrome P450 2C9 [K17719; EC 1.14.14.51, 1.14.14.52, 1.14.14.53, 1.14.14.-]
- 111552212: cytochrome P450 2C19 [K17719; EC 1.14.14.51, 1.14.14.52, 1.14.14.53, 1.14.14.-]
- GSTP1 (111522339): glutathione S-transferase P [K23790; EC 2.5.1.18]
